Organism: Cucumis sativus
Source: MapMan bin assignment (MapMan store resource 536)

Genes assigned to this bin (1):
- csav3_1g046080

MapMan bin: Protein homeostasis > ubiquitin-proteasome system > membrane-associated protein degradation > inner nuclear membrane-associated protein degradation (INMAD) > substrate-to-CDC48 bridging factor (PUX3/4/5)
Identifier: 19.2.4.5.1
Parent bin: Protein homeostasis > ubiquitin-proteasome system > membrane-associated protein degradation > inner nuclear membrane-associated protein degradation (INMAD)
